Receptor: TNFRSF8
Organism: Sus scrofa

Ligands in cell-cell communication lists:
- TNFSF8: listed by ConnectomeDB2025; inferred from the human pair; PMID 11754357, 8391931